GMP biosynthesis in Legionella spiritensis

Class: Purine metabolism. Proteins placed by automatic annotation (unreviewed entries).

Sub-pathway: GMP from XMP (L-Gln route)
Step 1 of 1: GMP synthase (glutamine-hydrolyzing) (EC 6.3.5.2). Genes: guaA (Lspi_0954, A0A0W0Z7F9)
  XMP + L-glutamine + ATP + H2O = GMP + L-glutamate + AMP + diphosphate + 2 H(+) [RHEA:11680]
